Organism: Anaerocolumna cellulosilytica. Proteins placed by automatic annotation (unreviewed entries).

Sub-pathway: IMP from 5-formamido-1-(5-phospho-D-ribosyl)imidazole-4-carboxamide
Step 1 of 1: IMP cyclohydrolase (EC 3.5.4.10); phosphoribosylaminoimidazolecarboxamide formyltransferase (EC 2.1.2.3). Genes: purH (acsn021_38130, A0A6S6R004)
  IMP + H2O = 5-formamido-1-(5-phospho-D-ribosyl)imidazole-4-carboxamide [RHEA:18445]
  (6R)-10-formyltetrahydrofolate + 5-amino-1-(5-phospho-beta-D-ribosyl)imidazole-4-carboxamide = 5-formamido-1-(5-phospho-D-ribosyl)imidazole-4-carboxamide + (6S)-5,6,7,8-tetrahydrofolate [RHEA:22192]

Sub-pathway: N(1)-(5-phospho-D-ribosyl)glycinamide from 5-phospho-alpha-D-ribose 1-diphosphate
Step 1 of 2: amidophosphoribosyltransferase (EC 2.4.2.14). Genes: purF (acsn021_37860, A0A6S6R834)
  5-phospho-beta-D-ribosylamine + L-glutamate + diphosphate = 5-phospho-alpha-D-ribose 1-diphosphate + L-glutamine + H2O [RHEA:14905]
Step 2 of 2: phosphoribosylamine--glycine ligase (EC 6.3.4.13). Genes: purD (acsn021_10240, A0A6S6R1K6)
  5-phospho-beta-D-ribosylamine + glycine + ATP = N(1)-(5-phospho-beta-D-ribosyl)glycinamide + ADP + phosphate + H(+) [RHEA:17453]

Sub-pathway: N(2)-formyl-N(1)-(5-phospho-D-ribosyl)glycinamide from N(1)-(5-phospho-D-ribosyl)glycinamide (10-formyl THF route)
Step 1 of 1: phosphoribosylglycinamide formyltransferase 1 (EC 2.1.2.2). Genes: PurN (acsn021_10230, A0A6S6QS65)
  N(1)-(5-phospho-beta-D-ribosyl)glycinamide + (6R)-10-formyltetrahydrofolate = N(2)-formyl-N(1)-(5-phospho-beta-D-ribosyl)glycinamide + (6S)-5,6,7,8-tetrahydrofolate + H(+) [RHEA:15053]

Sub-pathway: 5-amino-1-(5-phospho-D-ribosyl)imidazole from N(2)-formyl-N(1)-(5-phospho-D-ribosyl)glycinamide
Step 2 of 2: phosphoribosylformylglycinamidine cyclo-ligase (EC 6.3.3.1). Genes: purM (acsn021_10220, A0A6S6QQ34)
  2-formamido-N(1)-(5-O-phospho-beta-D-ribosyl)acetamidine + ATP = 5-amino-1-(5-phospho-beta-D-ribosyl)imidazole + ADP + phosphate + H(+) [RHEA:23032]

Sub-pathway: 5-amino-1-(5-phospho-D-ribosyl)imidazole-4-carboxylate from 5-amino-1-(5-phospho-D-ribosyl)imidazole (N5-CAIR route)
Step 2 of 2: 5-(carboxyamino)imidazole ribonucleotide mutase (EC 5.4.99.18). Genes: purE (acsn021_10200, A0A6S6R2Q8)
  5-carboxyamino-1-(5-phospho-D-ribosyl)imidazole + H(+) = 5-amino-1-(5-phospho-D-ribosyl)imidazole-4-carboxylate [RHEA:13193]

Sub-pathway: 5-amino-1-(5-phospho-D-ribosyl)imidazole-4-carboxamide from 5-amino-1-(5-phospho-D-ribosyl)imidazole-4-carboxylate
Step 1 of 2: phosphoribosylaminoimidazolesuccinocarboxamide synthase (EC 6.3.2.6). Genes: purC (acsn021_37870, A0A6S6RBE4)
  5-amino-1-(5-phospho-D-ribosyl)imidazole-4-carboxylate + L-aspartate + ATP = (2S)-2-[5-amino-1-(5-phospho-beta-D-ribosyl)imidazole-4-carboxamido]succinate + ADP + phosphate + 2 H(+) [RHEA:22628]
Step 2 of 2: adenylosuccinate lyase (EC 4.3.2.2). Genes: acsn021_37850 (A0A6S6R267)
  N(6)-(1,2-dicarboxyethyl)-AMP = fumarate + AMP [RHEA:16853]
  (2S)-2-[5-amino-1-(5-phospho-beta-D-ribosyl)imidazole-4-carboxamido]succinate = 5-amino-1-(5-phospho-beta-D-ribosyl)imidazole-4-carboxamide + fumarate [RHEA:23920]

Pathway: IMP biosynthesis via de novo pathway (purine metabolism) in Anaerocolumna cellulosilytica.
